One subsystem of EMBL GEMs Algoriphagus marinus am2, a genome-scale metabolic model of Algoriphagus marinus am2: 4 reactions and 5 genes.
The model file names no subsystems; reactions are grouped by the subsystem or pathway that their identifiers have in BiGG, VMH, KEGG or MetaCyc, so a group may be only a fragment of its pathway.

- Dihydroxyacetone phosphate → Methylglyoxal + Phosphate in the cytosol. Methylglyoxal synthase (EC 4.2.3.3), encoded by WP_075350755.1 (can also be spontaneous).
- H+ + Methylglyoxal + Nicotinamide adenine dinucleotide phosphate - reduced → Acetol + Nicotinamide adenine dinucleotide phosphate in the cytosol. Aldose reductase (methylglyoxal) (EC 1.1.1.-), encoded by WP_075351006.1 or WP_075351940.1.
- Reduced glutathione + Methylglyoxal → (R)-S-Lactoylglutathione in the cytosol. Lactoylglutathione lyase (EC 4.4.1.5), encoded by WP_075352181.1.
- H2O + (R)-S-Lactoylglutathione → Reduced glutathione + H+ + D-Lactate in the cytosol. Hydroxyacylglutathione hydrolase (EC 3.1.2.6), encoded by WP_075351913.1.

Subsystem: Methylglyoxal Metabolism